Sulfur metabolism in Marivita geojedonensis DPG 138
Subsystem of EMBL GEMs Marivita geojedonensis DPG 138, a genome-scale metabolic model of Marivita geojedonensis DPG 138. It holds 4 reactions and 3 genes.
The model file names no subsystems; reactions are grouped by the subsystem or pathway that their identifiers have in BiGG, VMH, KEGG or MetaCyc, so a group may be only a fragment of its pathway.

reaction | equation | compartment | EC | gene rule | PMID
Adenosine 5'-phosphosulfate reductase; | Adenosine 5'-phosphosulfate + Reduced thioredoxin => AMP + 2 H+ + Sulfite + Oxidized thioredoxin | cytosol | 1.8.4.10 | WP_085635814.1 | -
FMNH2 dependent monooxygenase | Reduced FMN + O2 + Taurine => Aminoacetaldehyde + FMN + H+ + H2O + Sulfite | cytosol | - | WP_085637549.1 | -
Aminoacetaldehyde oxidation | Aminoacetaldehyde + H2O + NAD+ => Glycine + 2 H+ + NADH | cytosol | - | WP_085635023.1 | -
Metanesulfonate reductase  NADPH2 | 3 H2O + 3 NADP+ + Methanethiol <=> 4 H+ + Methanesulfonate + 3 NADPH | cytosol | 1.8.2.2 | - | -